Organism: Cephaloticoccus primus. Proteins placed by automatic annotation (unreviewed entries).

Member: cytochrome-c oxidase (EC 7.1.1.9). Genes: AXK11_08340 (A0A139SIW3)
  4 Fe(II)-[cytochrome c] + O2 + 8 H(+)(in) = 4 Fe(III)-[cytochrome c] + 2 H2O + 4 H(+)(out) [RHEA:11436]

Pathway: oxidative phosphorylation (energy metabolism) in Cephaloticoccus primus.
